5-phospho-alpha-D-ribose 1-diphosphate biosynthesis in Thermogemmata fonticola

Class: Metabolic intermediate biosynthesis. Proteins placed by automatic annotation (unreviewed entries).

Sub-pathway: 5-phospho-alpha-D-ribose 1-diphosphate from D-ribose 5-phosphate (route I)
Step 1 of 1: ribose-phosphate diphosphokinase (EC 2.7.6.1). Genes: prs (H0921_12495, A0A7V8VFH7)
  D-ribose 5-phosphate + ATP = 5-phospho-alpha-D-ribose 1-diphosphate + AMP + H(+) [RHEA:15609]
